MapMan bin: DNA damage response > DNA repair polymerase activities > DNA polymerase zeta heterodimer
Species: Allium sativum
Database: MapMan bin assignment (PLAZA 5.0)
Identifier: 14.2.6
Parent bin: DNA damage response > DNA repair polymerase activities
Child terms with annotated genes: DNA damage response > DNA repair polymerase activities > DNA polymerase zeta heterodimer > catalytic subunit REV3 (1); DNA damage response > DNA repair polymerase activities > DNA polymerase zeta heterodimer > processivity subunit REV7 (1)

DNA damage response > DNA repair polymerase activities > DNA polymerase zeta heterodimer > catalytic subunit REV3 (1):
- Asa4G04205

DNA damage response > DNA repair polymerase activities > DNA polymerase zeta heterodimer > processivity subunit REV7 (1):
Asa7G03763
